TCA cycle, glyoxylate bypass in Paracoccus denitrificans PD1222

Genome GCF_000203895.1 (Alphaproteobacteria); 2 of 2 orthologous groups present.

- AceA, Isocitrate lyase (COG2224; EC 4.1.3.1): PDEN_RS06725 (WP_011747682.1, 535 aa)
  D-threo-isocitrate = glyoxylate + succinate
- AceB, Malate synthase (COG2225; EC 2.3.3.9): PDEN_RS06730 (WP_011747683.1, 540 aa), PDEN_RS20175 (WP_011750285.1, 715 aa)
  glyoxylate + acetyl-CoA + H2O = (S)-malate + CoA + H(+)
